Cytoskeleton organisation > cytoskeleton-plasma membrane-cell wall interface
Oryza sativa ssp. indica, MapMan bin assignment (PLAZA 5.0)

Identifier: 20.6
Parent bin: Cytoskeleton organisation
Child terms with annotated genes: Cytoskeleton organisation > cytoskeleton-plasma membrane-cell wall interface > integrin-like protein (AT14a) (2); Cytoskeleton organisation > cytoskeleton-plasma membrane-cell wall interface > microtubule - plasma membrane linkage regulator (IQD13) (1)

Cytoskeleton organisation > cytoskeleton-plasma membrane-cell wall interface > integrin-like protein (AT14a) (2):
OsR498G0305405700.01, OsR498G1018531100.01

Cytoskeleton organisation > cytoskeleton-plasma membrane-cell wall interface > microtubule - plasma membrane linkage regulator (IQD13) (1):
OsR498G0102505900.01
